Organism: Asparagus officinalis
Source: MapMan bin assignment (PLAZA 5.0)

Flavonol synthase (1):
evm.TU.AsparagusV1_08.2373.V1.1

MapMan bin: Secondary metabolism > phenolics > flavonoid biosynthesis > flavonols
Identifier: 9.2.2.6
Parent bin: Secondary metabolism > phenolics > flavonoid biosynthesis
Child terms with annotated genes: Secondary metabolism > phenolics > flavonoid biosynthesis > flavonols > flavonol synthase (1)
